One subsystem of EMBL GEMs Shewanella pealeana ATCC 700345, a genome-scale metabolic model of Shewanella pealeana ATCC 700345: 69 reactions and 66 genes.
The model file names no subsystems; reactions are grouped by the subsystem or pathway that their identifiers have in BiGG, VMH, KEGG or MetaCyc, so a group may be only a fragment of its pathway.

1. 2 Phosphoglycolate transport inout via proton symport
   H+ [extracellular space] + 2-Phosphoglycolate [extracellular space] ⇌ 2-Phosphoglycolate [cytosol] + H+ [cytosol]

2. 3  AMP transport inout via proton symport
   3'-AMP [extracellular space] + H+ [extracellular space] ⇌ H+ [cytosol] + 3'-AMP [cytosol]

3. 3  CMP transport in via proton symport
   3'-cmp [extracellular space] + H+ [extracellular space] ⇌ H+ [cytosol] + 3'-cmp [cytosol]

4. Guanosine 3  phsophate transport inout via proton symport
   3'-GMP [extracellular space] + H+ [extracellular space] ⇌ H+ [cytosol] + 3'-GMP [cytosol]

5. 3  UMP transport in via proton symport
   3'-UMP [extracellular space] + H+ [extracellular space] ⇌ H+ [cytosol] + 3'-UMP [cytosol]

6. 4-hydroxy-L-threonine transport
   4-Hydroxy-L-threonine [extracellular space] ⇌ 4-Hydroxy-L-threonine [periplasm]
   Genes: WP_012154692.1 or WP_012155328.1 or WP_012156579.1

7. Acetoin transport via ABC system
   ATP [cytosol] + H2O [cytosol] + R Acetoin [extracellular space] → ADP [cytosol] + H+ [cytosol] + Phosphate [cytosol] + R Acetoin [cytosol]

8. Adenosine transport in via proton symport
   Adenosine [extracellular space] + H+ [extracellular space] → Adenosine [cytosol] + H+ [cytosol]
   Genes: WP_012156271.1

9. L aspartate reversible transport via proton symport
   L-Aspartate [extracellular space] + H+ [extracellular space] ⇌ L-Aspartate [cytosol] + H+ [cytosol]
   Genes: WP_012154038.1

10. Cadminum transport out via antiport
   Cadmium [cytosol] + H+ [extracellular space] + Potassium [extracellular space] → H+ [cytosol] + Potassium [cytosol] + Cadmium [extracellular space]
   Genes: WP_012155564.1

11. Choline sulfate transport in via ABC system
   ATP [cytosol] + H2O [cytosol] + Choline sulfate [extracellular space] → ADP [cytosol] + H+ [cytosol] + Phosphate [cytosol] + Choline sulfate [cytosol]

12. Citrate transport in via Ni complex
   Citrate [extracellular space] + H+ [extracellular space] + Nickel [extracellular space] → Citrate [cytosol] + H+ [cytosol] + Nickel [cytosol]

13. Cytosine transport in via proton symport
   Cytosine [extracellular space] + H+ [extracellular space] → Cytosine [cytosol] + H+ [cytosol]
   Genes: WP_012155424.1

14. Crotonobetaine transport in via ABC system
   ATP [cytosol] + H2O [cytosol] + Crotonobetaine [extracellular space] → ADP [cytosol] + Crotonobetaine [cytosol] + H+ [cytosol] + Phosphate [cytosol]

15. Cytidine transport in via proton symport
   Cytidine [extracellular space] + H+ [extracellular space] → Cytidine [cytosol] + H+ [cytosol]
   Genes: WP_012156271.1

16. Diacetyl transport out via proton antiport
   H+ [extracellular space] + Diacetyl [cytosol] → H+ [cytosol] + Diacetyl [extracellular space]

17. D-alanine transport via proton symport
   D-Alanine [extracellular space] + H+ [extracellular space] ⇌ D-Alanine [cytosol] + H+ [cytosol]
   Genes: WP_012154335.1 or WP_012156927.1

18. D-serine transport via proton symport
   H+ [extracellular space] + D-Serine [extracellular space] ⇌ H+ [cytosol] + D-Serine [cytosol]
   Genes: WP_012156927.1

19. Iron (II) transport via ABC system
   ATP [cytosol] + H2O [cytosol] + Fe2+ [extracellular space] → ADP [cytosol] + Fe2+ [cytosol] + H+ [cytosol] + Phosphate [cytosol]
   Genes: WP_012155916.1

20. Iron  III  dicitrate transport via ABC system
   ATP [cytosol] + H2O [cytosol] + 2 Citrate [extracellular space] + Fe3+ [extracellular space] → ADP [cytosol] + 2 Citrate [cytosol] + Fe3+ [cytosol] + H+ [cytosol] + Phosphate [cytosol]
   Genes: WP_012153976.1 or WP_012156729.1

21. D-fructose transport via PEP:Pyr PTS
   Phosphoenolpyruvate [cytosol] + D-Fructose [extracellular space] → D-Fructose 1-phosphate [cytosol] + Pyruvate [cytosol]
   Genes: WP_012156815.1 or (WP_012154280.1 and WP_012156815.1 and WP_012156816.1)

22. Fumarate reversible transport via symport
   Fumarate [extracellular space] + H+ [extracellular space] ⇌ Fumarate [cytosol] + H+ [cytosol]
   Genes: WP_012154038.1

23. D galactose transport in via proton symport
   D-Galactose [extracellular space] + H+ [extracellular space] → D-Galactose [cytosol] + H+ [cytosol]
   Genes: WP_012154362.1

24. Gamma butyrobetaine transport in via ABC system
   ATP [cytosol] + H2O [cytosol] + Gamma-butyrobetaine [extracellular space] → ADP [cytosol] + Gamma-butyrobetaine [cytosol] + H+ [cytosol] + Phosphate [cytosol]

25. D gluconate transport via proton symport
   H+ [extracellular space] + D Gluconate [extracellular space] → H+ [cytosol] + D Gluconate [cytosol]
   Genes: WP_012156662.1

26. D-gluconate transport via proton symport, reversible
   D-Gluconate [extracellular space] + H+ [extracellular space] ⇌ D-Gluconate [cytosol] + H+ [cytosol]
   Genes: WP_012156662.1

27. L-glutamate transport via ABC system, EC 3.6.3.21
   ATP [cytosol] + H2O [cytosol] + L-Glutamate [extracellular space] → ADP [cytosol] + L-Glutamate [cytosol] + H+ [cytosol] + Phosphate [cytosol]
   Genes: WP_012156610.1 and WP_012156611.1

28. L glutamate transport via proton symport  reversible
   L-Glutamate [extracellular space] + H+ [extracellular space] ⇌ L-Glutamate [cytosol] + H+ [cytosol]
   Genes: WP_012154038.1

29. Na+/glutamate symport
   L-Glutamate [extracellular space] + Sodium [extracellular space] → L-Glutamate [cytosol] + Sodium [cytosol]
   Genes: WP_012153393.1 or WP_012154038.1

30. Glycine betaine transport via proton symport, reversible
   Glycine betaine [extracellular space] + H+ [extracellular space] ⇌ Glycine betaine [cytosol] + H+ [cytosol]
   Genes: WP_012157049.1 or WP_041411640.1

31. Hexadecanoate transport via proton symport
   H+ [extracellular space] + Hexadecanoate (n-C16:0) [extracellular space] → H+ [cytosol] + Hexadecanoate (n-C16:0) [cytosol]
   Genes: WP_041410974.1

32. Hexadecanoate transport via proton symport
   H+ [periplasm] + Hexadecanoate (n-C16:0) [periplasm] → H+ [cytosol] + Hexadecanoate (n-C16:0) [cytosol]
   Genes: WP_012155737.1 or WP_012157016.1 or WP_041410974.1

33. Mercury transport
   Hg2+ [extracellular space] ⇌ Hg2+ [cytosol]

34. L isoleucine reversible transport via proton symport
   H+ [extracellular space] + L-Isoleucine [extracellular space] ⇌ H+ [cytosol] + L-Isoleucine [cytosol]
   Genes: WP_041411279.1

35. Potassium transport via uniport (facilitated diffusion)
   Potassium [extracellular space] → Potassium [cytosol]
   Genes: WP_012154806.1

36. L leucine reversible transport via proton symport
   H+ [extracellular space] + L-Leucine [extracellular space] ⇌ H+ [cytosol] + L-Leucine [cytosol]
   Genes: WP_041411279.1

37. L-leucine transport in via sodium symport
   L-Leucine [periplasm] + Sodium [periplasm] ⇌ L-Leucine [cytosol] + Sodium [cytosol]
   Genes: WP_041411279.1

38. L lysine transport out via proton antiport reversible
   L-Lysine [cytosol] + H+ [extracellular space] → H+ [cytosol] + L-Lysine [extracellular space]
   Genes: WP_012157441.1

39. Malate HNa lactate antiporter
   L-Lactate [cytosol] + Sodium [cytosol] + 2 H+ [extracellular space] + L-Malate [extracellular space] → 2 H+ [cytosol] + L-Malate [cytosol] + L-Lactate [extracellular space] + Sodium [extracellular space]
   Genes: WP_041411240.1

40. L malate reversible transport via proton symport
   H+ [extracellular space] + L-Malate [extracellular space] ⇌ H+ [cytosol] + L-Malate [cytosol]
   Genes: WP_012154038.1

41. Magnesium transport in/out via permease (no H+)
   Magnesium [extracellular space] → Magnesium [cytosol]
   Genes: WP_012156817.1

42. Molybdate transport via ABC system, EC 3.6.3.29
   ATP [cytosol] + H2O [cytosol] + Molybdate [extracellular space] → ADP [cytosol] + H+ [cytosol] + Molybdate [cytosol] + Phosphate [cytosol]
   Genes: WP_012156831.1 and WP_012157301.1 and WP_012157302.1 and WP_083766695.1

43. NADH: quinone oxidoreductas, NQR-type
   4 H+ [cytosol] + Sodium [cytosol] + NADH [cytosol] + Ubiquinone-8 [cytosol] → NAD+ [cytosol] + Ubiquinol-8 [cytosol] + 3 H+ [periplasm] + Sodium [periplasm]
   Genes: WP_012156316.1 and WP_012156317.1 and WP_012156318.1 and WP_012156319.1 and WP_012156320.1 and WP_012156321.1

44. Sodium proton antiporter (H:NA is 2)
   Sodium [cytosol] + 2 H+ [extracellular space] → 2 H+ [cytosol] + Sodium [extracellular space]
   Genes: WP_012154283.1 or WP_012155801.1

45. Ammonia ireversible transport (periplasm)
   H+ [periplasm] + Ammonium [periplasm] → H+ [cytosol] + Ammonium [cytosol]
   Genes: WP_012154095.1

46. Octadecanoate transport via proton symport
   H+ [extracellular space] + Octadecanoate (n-C18:0) [extracellular space] → H+ [cytosol] + Octadecanoate (n-C18:0) [cytosol]
   Genes: WP_041410974.1

47. Octadecanoate transport via proton symport
   H+ [periplasm] + Octadecanoate (n-C18:0) [periplasm] → H+ [cytosol] + Octadecanoate (n-C18:0) [cytosol]
   Genes: WP_086024354.1

48. Octadecenoate transport via proton symport
   H+ [periplasm] + Octadecenoate (n-C18:1) [periplasm] → H+ [cytosol] + Octadecenoate (n-C18:1) [cytosol]
   Genes: WP_086024354.1

49. PACt2r
   H+ [extracellular space] + Phenylacetic acid [extracellular space] ⇌ H+ [cytosol] + Phenylacetic acid [cytosol]

50. Phosphate transport via ABC system, EC 3.6.3.27
   ATP [cytosol] + H2O [cytosol] + Phosphate [extracellular space] → ADP [cytosol] + H+ [cytosol] + 2 Phosphate [cytosol]
   Genes: WP_012157418.1 or (WP_012157415.1 and WP_012157416.1 and WP_012157417.1 and WP_012157418.1)

51. D-ribose transport via ABC system, EC 3.6.3.17
   ATP [cytosol] + H2O [cytosol] + D-Ribose [extracellular space] → ADP [cytosol] + H+ [cytosol] + Phosphate [cytosol] + D-Ribose [cytosol]
   Genes: WP_012153780.1 and WP_012153781.1 and WP_012153782.1 and WP_012153783.1

52. Ferredoxin:NAD oxidoreductase ( 2 protons traslocation)
   3 H+ [cytosol] + NAD+ [cytosol] + Ferredoxin (reduced form 4:2) [cytosol] → NADH [cytosol] + 2 H+ [extracellular space] + Ferredoxin (oxidized form 4:2) [cytosol]
   Genes: WP_012155587.1 and WP_012155588.1 and WP_012155589.1 and WP_012155590.1 and WP_012155591.1 and WP_012155592.1

53. L serine reversible transport via proton symport
   H+ [extracellular space] + L-Serine [extracellular space] ⇌ H+ [cytosol] + L-Serine [cytosol]
   Genes: WP_012155631.1

54. Sulfate transport in via proton symport
   H+ [extracellular space] + Sulfate [extracellular space] → H+ [cytosol] + Sulfate [cytosol]
   Genes: WP_012155733.1

55. Sulfur diffusion
   Sulfur [extracellular space] ⇌ Sulfur [cytosol]
   Genes: none (spontaneous)

56. Sulfate transport via ABC system, EC 3.6.3.25
   ATP [cytosol] + H2O [cytosol] + Sulfate [extracellular space] → ADP [cytosol] + H+ [cytosol] + Phosphate [cytosol] + Sulfate [cytosol]
   Genes: WP_012156831.1 and WP_012157301.1 and WP_012157302.1 and WP_083766695.1

57. Thymidine transport in via proton symport
   H+ [extracellular space] + Thymidine [extracellular space] → H+ [cytosol] + Thymidine [cytosol]
   Genes: WP_012156271.1

58. L threonine reversible transport via proton symport
   H+ [extracellular space] + L-Threonine [extracellular space] ⇌ H+ [cytosol] + L-Threonine [cytosol]
   Genes: WP_012153546.1

59. Trehalose  transport via ABC system
   ATP [cytosol] + H2O [cytosol] + Trehalose [extracellular space] → ADP [cytosol] + H+ [cytosol] + Phosphate [cytosol] + Trehalose [cytosol]

60. L tryptophan reversible transport via proton symport
   H+ [extracellular space] + L-Tryptophan [extracellular space] ⇌ H+ [cytosol] + L-Tryptophan [cytosol]
   Genes: WP_012157185.1

61. Thiosulfate transport via ABC system, EC 3.6.3.25
   ATP [cytosol] + H2O [cytosol] + Thiosulfate [extracellular space] → ADP [cytosol] + H+ [cytosol] + Phosphate [cytosol] + Thiosulfate [cytosol]
   Genes: WP_012156831.1 and WP_012157301.1 and WP_012157302.1 and WP_083766695.1

62. Tetradecanoate transport via proton symport
   H+ [extracellular space] + Tetradecanoate (n-C14:0) [extracellular space] → H+ [cytosol] + Tetradecanoate (n-C14:0) [cytosol]
   Genes: WP_041410974.1

63. L tyrosine reversible transport via proton symport
   H+ [extracellular space] + L-Tyrosine [extracellular space] ⇌ H+ [cytosol] + L-Tyrosine [cytosol]
   Genes: WP_012153792.1

64. Uracil transport in via proton symport
   H+ [extracellular space] + Uracil [extracellular space] → H+ [cytosol] + Uracil [cytosol]
   Genes: WP_012155205.1

65. L valine reversible transport via proton symport
   H+ [extracellular space] + L-Valine [extracellular space] ⇌ H+ [cytosol] + L-Valine [cytosol]
   Genes: WP_041411279.1

66. D-xylose transport in via proton symport
   H+ [extracellular space] + D-Xylose [extracellular space] → H+ [cytosol] + D-Xylose [cytosol]
   Genes: WP_012157233.1

67. Zinc transport out via antiport
   Zinc [cytosol] + H+ [extracellular space] + Potassium [extracellular space] → H+ [cytosol] + Potassium [cytosol] + Zinc [extracellular space]
   Genes: WP_012155564.1

68. Formate transport in via proton symport
   Formate [extracellular space] + H+ [extracellular space] → Formate [cytosol] + H+ [cytosol]
   Genes: WP_086024359.1

69. Formate transport via diffusion
   Formate [cytosol] → Formate [extracellular space]
   Genes: WP_086024359.1

Genes: WP_012154692.1, WP_012155328.1, WP_012156579.1, WP_012156271.1, WP_012154038.1, WP_012155564.1, WP_012155424.1, WP_012154335.1, WP_012156927.1, WP_012155916.1, WP_012153976.1, WP_012156729.1, WP_086024359.1, WP_012156815.1, WP_012154280.1, WP_012156816.1, WP_012154362.1, WP_012156662.1, WP_012156610.1, WP_012156611.1, WP_012153393.1, WP_012157049.1, WP_041411640.1, WP_041410974.1, WP_012155737.1, WP_012157016.1, WP_041411279.1, WP_012154806.1, WP_012157441.1, WP_041411240.1, WP_012156817.1, WP_012156831.1, WP_012157301.1, WP_012157302.1, WP_083766695.1, WP_012156316.1, WP_012156317.1, WP_012156318.1, WP_012156319.1, WP_012156320.1, WP_012156321.1, WP_012154283.1, WP_012155801.1, WP_012154095.1, WP_086024354.1, WP_012157418.1, WP_012157415.1, WP_012157416.1, WP_012157417.1, WP_012153780.1, WP_012153781.1, WP_012153782.1, WP_012153783.1, WP_012155587.1, WP_012155588.1, WP_012155589.1, WP_012155590.1, WP_012155591.1, WP_012155592.1, WP_012155631.1, WP_012155733.1, WP_012153546.1, WP_012157185.1, WP_012153792.1, WP_012155205.1, WP_012157233.1

Subsystem: Transport